Nicotinate and nicotinamide metabolism - Thermodesulfomicrobium sp. WS
KEGG pathway thew00760
Organism: Thermodesulfomicrobium sp. WS (Prokaryotes > Bacteria > Thermodesulfobacteriota > Thermodesulfomicrobium)
Genes are placed on KEGG's reference pathway by orthology. The organism may not use every step.
Class: Metabolism > Metabolism of cofactors and vitamins

NAD biosynthesis, aspartate => quinolinate => NAD (module M00115, partly present):
Step 1: L-Aspartate => Iminoaspartate. L-Aspartate + Oxygen <=> Iminoaspartate + Hydrogen peroxide (R00481, EC 1.4.3.16). Catalysed by L-aspartate oxidase: nadB (TDMWS_15120).
Step 2: Iminoaspartate => Quinolinate. Quinolinate + 2 H2O + Orthophosphate <=> Iminoaspartate + Glycerone phosphate (R04292, EC 2.5.1.72). Catalysed by quinolinate synthase: nadA (TDMWS_15000).
Step 3: Quinolinate => Nicotinate D-ribonucleotide. Nicotinate D-ribonucleotide + Diphosphate + CO2 <=> Quinolinate + 5-Phospho-alpha-D-ribose 1-diphosphate (R03348, EC 2.4.2.19). Catalysed by nicotinate-nucleotide pyrophosphorylase (carboxylating): nadC (TDMWS_14990).
Step 4: Nicotinate D-ribonucleotide <=> Deamino-NAD+. Reaction R03005. No gene is listed for this step.
Step 5: Deamino-NAD+ => NAD+. Reaction R00189 or R00257. No gene is listed for this step.

Further reactions:
* Nicotinate D-ribonucleotide => Nicotinate D-ribonucleoside. Nicotinate D-ribonucleotide + H2O <=> Nicotinate D-ribonucleoside + Orthophosphate (R03346, EC 3.1.3.5). Catalysed by 5'/3'-nucleotidase: surE (TDMWS_07070).
* Nicotinate D-ribonucleoside <=> Nicotinate. Nicotinate D-ribonucleoside + Orthophosphate <=> Nicotinate + alpha-D-Ribose 1-phosphate + H+ (R02295, EC 2.4.2.1). Catalysed by purine-nucleoside phosphorylase: deoD (TDMWS_07340).
* Deamino-NAD+ => Nicotinate D-ribonucleotide. Deamino-NAD+ + H2O <=> AMP + Nicotinate D-ribonucleotide (R03004, EC 3.6.1.9). Catalysed by nucleoside triphosphate diphosphatase: mazG (TDMWS_18210).
* NAD+ => Nicotinamide D-ribonucleotide. NAD+ + H2O <=> AMP + Nicotinamide D-ribonucleotide (R00103, EC 3.6.1.9). Catalysed by nucleoside triphosphate diphosphatase: mazG.
* NAD+ => NADP+. ATP + NAD+ <=> ADP + NADP+ (R00104, EC 2.7.1.23). Catalysed by NAD+ kinase: nadK (TDMWS_18000).
* Nicotinamide D-ribonucleotide => Nicotinate D-ribonucleotide. Nicotinamide D-ribonucleotide + H2O <=> Nicotinate D-ribonucleotide + Ammonia (R02322, EC 3.5.1.42). Catalysed by nicotinamide-nucleotide amidase: TDMWS_01070.
* Nicotinamide D-ribonucleotide => Nicotinamide-beta-riboside. Nicotinamide D-ribonucleotide + H2O <=> Nicotinamide-beta-riboside + Orthophosphate (R02323, EC 3.1.3.5). Catalysed by 5'/3'-nucleotidase: surE.
* Nicotinamide-beta-riboside <=> Nicotinamide. Nicotinamide-beta-riboside + Orthophosphate <=> Nicotinamide + alpha-D-Ribose 1-phosphate (R02294, EC 2.4.2.1). Catalysed by purine-nucleoside phosphorylase: deoD.

Compounds on the reference map, across all species:
NAD+; NADP+; Pyruvate; Succinate; L-Aspartate; Glycerone phosphate; Fumarate; Nicotinamide; Propanoate; Succinate semialdehyde; Nicotinate; 4-Aminobutanoate; Nicotinamide D-ribonucleotide; Nicotine; Deamino-NAD+; 2,3-Dimethylmaleate; 6-Hydroxynicotinate; (S)-6-Hydroxynicotine; 2,5-Dihydroxypyridine; Nicotinate D-ribonucleotide; 6-Hydroxypseudooxynicotine; Maleic acid; Maleamate; Methylitaconate; 1-Methylnicotinamide; 2-Methyleneglutarate; (R)-6-Hydroxynicotine; 2,6-Dihydroxypyridine; Nicotinamide-beta-riboside; 2,3,6-Trihydroxypyridine; (2R,3S)-2,3-Dimethylmalate; Quinolinate; 6-Oxo-1,4,5,6-tetrahydronicotinate; Nicotinurate; Iminoaspartate; Nicotinate D-ribonucleoside; N1-Methyl-2-pyridone-5-carboxamide; N1-Methyl-4-pyridone-5-carboxamide; 1-Methylpyrrolinium; 2,6-Dihydroxynicotinate; 2,6-Dihydroxypseudooxynicotine; 4-Methylaminobutyrate; 2,6-Dihydroxy-N-methylmyosmine; Blue pigment; 2-Formylglutarate; (R)-Nicotine; (S)-2-(Hydroxymethyl)glutarate; N-Formylmaleamic acid; 4-Oxo-1-(3-pyridyl)-1-butanone; 3-Succinoylpyridine; 6-Hydroxy-3-succinoylpyridine; Pseudooxynicotine; 3,3'-Bipyridine-2,2',5,5',6,6'-hexol; 5-(N-Methyl-4,5-dihydro-1H-pyrrol-2-yl)pyridin-2-ol; N-Methylmyosmine

Related pathways:
* Citrate cycle (TCA cycle); Alanine, aspartate and glutamate metabolism; Pyruvate metabolism; C5-Branched dibasic acid metabolism
